Pyridoxal 5'-phosphate biosynthesis in Brevibacillus parabrevis

Class: Cofactor biosynthesis. Proteins placed by automatic annotation (unreviewed entries).

Member: pyridoxal 5'-phosphate synthase (glutamine hydrolyzing) (EC 4.3.3.6). Genes: pdxS (BPA01_54180, A0A4Y3PW77)
  aldehydo-D-ribose 5-phosphate + D-glyceraldehyde 3-phosphate + L-glutamine = pyridoxal 5'-phosphate + L-glutamate + phosphate + 3 H2O + H(+) [RHEA:31507]
Member: pyridoxal 5'-phosphate synthase (glutamine hydrolyzing) (EC 4.3.3.6); glutaminase (EC 3.5.1.2). Genes: pdxT (BPA01_54170, A0A4Y3PRN9)
  aldehydo-D-ribose 5-phosphate + D-glyceraldehyde 3-phosphate + L-glutamine = pyridoxal 5'-phosphate + L-glutamate + phosphate + 3 H2O + H(+) [RHEA:31507]
  L-glutamine + H2O = L-glutamate + NH4(+) [RHEA:15889]
